A KEGG organism pathway
Organism: Roseateles amylovorans (Prokaryotes > Bacteria > Betaproteobacteria > Roseateles)
Projected from a reference pathway through KEGG orthologs, so not all of it need apply to this organism.
Only part of this genome's gene assignments is listed here.

## Reaction sequence 1
1) L-Methionine => S-Adenosyl-L-methionine. Orthophosphate + Diphosphate + S-Adenosyl-L-methionine <=> ATP + L-Methionine + H2O (R00177, EC 2.5.1.6). Catalysed by S-adenosylmethionine synthetase: metK (N4261_03610).
2) S-Adenosyl-L-methionine => S-Adenosyl-L-homocysteine. S-Adenosyl-L-methionine + DNA cytosine <=> S-Adenosyl-L-homocysteine + 5-Methylcytosine in DNA (R04858, EC 2.1.1.37). Catalysed by DNA (cytosine-5)-methyltransferase 1: N4261_08990.
3) S-Adenosyl-L-homocysteine => L-Homocysteine. S-Adenosyl-L-homocysteine + H2O <=> Adenosine + L-Homocysteine (R00192, EC 3.13.2.1). Catalysed by adenosylhomocysteinase: ahcY (N4261_03570).
4) L-Serine + L-Homocysteine => L-Cystathionine. L-Serine + L-Homocysteine <=> L-Cystathionine + H2O (R01290, EC 4.2.1.22). Catalysed by cystathionine beta-synthase: N4261_00285.

## Reaction sequence 2 (genes listed for only part of it)
1) Tetrahydrofolate <=> 5,10-Methylenetetrahydrofolate. 5,10-Methylenetetrahydrofolate + Glycine + H2O <=> Tetrahydrofolate + L-Serine (R00945, EC 2.1.2.1). Catalysed by glycine hydroxymethyltransferase: N4261_10715.
2) 5,10-Methylenetetrahydrofolate <=> 5,10-Methenyltetrahydrofolate. 5,10-Methylenetetrahydrofolate + NADP+ <=> 5,10-Methenyltetrahydrofolate + NADPH (R01220, EC 1.5.1.5). Catalysed by methylenetetrahydrofolate dehydrogenase (NADP+) / methenyltetrahydrofolate cyclohydrolase: folD (N4261_19985).
3) 5,10-Methenyltetrahydrofolate <=> 10-Formyltetrahydrofolate. 5,10-Methenyltetrahydrofolate + H2O <=> 10-Formyltetrahydrofolate + H+ (R01655, EC 3.5.4.9). Catalysed by methylenetetrahydrofolate dehydrogenase (NADP+) / methenyltetrahydrofolate cyclohydrolase: folD.
4) 10-Formyltetrahydrofolate <=> Tetrahydrofolate. Reaction R00943.

## Further reactions
L-Cystathionine => L-Cysteine. L-Cystathionine + H2O <=> L-Cysteine + Ammonia + 2-Oxobutanoate (R01001, EC 4.4.1.1). Catalysed by cystathionine gamma-lyase: N4261_00280.
5-Methyltetrahydrofolate <=> Tetrahydrofolate. 5-Methyltetrahydrofolate + L-Homocysteine <=> Tetrahydrofolate + L-Methionine (R00946, EC 2.1.1.13). Catalysed by 5-methyltetrahydrofolate--homocysteine methyltransferase: N4261_02165, metH (N4261_02175).
Tetrahydrofolate <=> 5,10-Methylenetetrahydrofolate. [Protein]-S8-aminomethyldihydrolipoyllysine + Tetrahydrofolate <=> Dihydrolipoylprotein + 5,10-Methylenetetrahydrofolate + Ammonia (R04125, EC 2.1.2.10). Catalysed by glycine cleavage system T protein (aminomethyltransferase): gcvT (N4261_17515).
5,10-Methylenetetrahydrofolate <=> Dihydrofolate. dUMP + 5,10-Methylenetetrahydrofolate <=> Dihydrofolate + dTMP (R02101, EC 2.1.1.45). Catalysed by thymidylate synthase: N4261_10895.
Dihydrofolate <=> Tetrahydrofolate. Tetrahydrofolate + NAD+ <=> Dihydrofolate + NADH + H+ (R00936, EC 1.5.1.3). Catalysed by dihydrofolate reductase: N4261_10885.
Dihydrofolate <=> Tetrahydrofolate. Tetrahydrofolate + NADP+ <=> Dihydrofolate + NADPH + H+ (R00939, EC 1.5.1.3). Catalysed by dihydrofolate reductase: N4261_10885.
5,10-Methylenetetrahydrofolate => 5-Methyltetrahydrofolate. 5-Methyltetrahydrofolate + NAD+ <=> 5,10-Methylenetetrahydrofolate + NADH + H+ (R07168, EC 1.5.1.54). Catalysed by methylenetetrahydrofolate reductase (NADH): metF (N4261_03560).
5,10-Methenyltetrahydrofolate => Folinic acid. Folinic acid <=> 5,10-Methenyltetrahydrofolate + H2O (R02300, EC 2.1.2.10). Catalysed by glycine cleavage system T protein (aminomethyltransferase): gcvT.
Folinic acid => 5,10-Methenyltetrahydrofolate. ATP + Folinic acid + H+ <=> ADP + Orthophosphate + 5,10-Methenyltetrahydrofolate (R02301, EC 6.3.3.2). Catalysed by 5-formyltetrahydrofolate cyclo-ligase: N4261_03515, N4261_03535.
5,10-Methenyltetrahydrofolate => Tetrahydrofolate. 5'-Phosphoribosylglycinamide + 5,10-Methenyltetrahydrofolate + H2O <=> 5'-Phosphoribosyl-N-formylglycinamide + Tetrahydrofolate (R04326, EC 2.1.2.2). Catalysed by phosphoribosylglycinamide formyltransferase 1: purN (N4261_11220).
10-Formyltetrahydrofolate => Tetrahydrofolate. 10-Formyltetrahydrofolate + H2O <=> Formate + Tetrahydrofolate (R00944, EC 3.5.1.10). Catalysed by formyltetrahydrofolate deformylase: purU (N4261_07205).
10-Formyltetrahydrofolate <=> Tetrahydrofolate. 10-Formyltetrahydrofolate + 5'-Phosphoribosylglycinamide <=> Tetrahydrofolate + 5'-Phosphoribosyl-N-formylglycinamide (R04325, EC 2.1.2.2). Catalysed by phosphoribosylglycinamide formyltransferase 1: purN.
10-Formyltetrahydrofolate <=> Tetrahydrofolate. 10-Formyltetrahydrofolate + 1-(5'-Phosphoribosyl)-5-amino-4-imidazolecarboxamide <=> Tetrahydrofolate + 1-(5'-Phosphoribosyl)-5-formamido-4-imidazolecarboxamide (R04560, EC 2.1.2.3). Catalysed by phosphoribosylaminoimidazolecarboxamide formyltransferase / IMP cyclohydrolase: purH (N4261_20100).
Folate => Tetrahydrofolate. Tetrahydrofolate + 2 NAD+ <=> Folate + 2 NADH + 2 H+ (R00937, EC 1.5.1.3). Catalysed by dihydrofolate reductase: N4261_10885.
Folate => Tetrahydrofolate. Tetrahydrofolate + 2 NADP+ <=> Folate + 2 NADPH + 2 H+ (R00940, EC 1.5.1.3). Catalysed by dihydrofolate reductase: N4261_10885.
Folate <=> Dihydrofolate. Dihydrofolate + NAD+ <=> Folate + NADH + H+ (R02235, EC 1.5.1.3). Catalysed by dihydrofolate reductase: N4261_10885.
Folate <=> Dihydrofolate. Dihydrofolate + NADP+ <=> Folate + NADPH + H+ (R02236, EC 1.5.1.3). Catalysed by dihydrofolate reductase: N4261_10885.

## Other genes on the map
gcvP (N4261_17525): aminomethyl-transferring glycine dehydrogenase [K00281; EC 1.4.4.2]
lpdA (N4261_18940): dihydrolipoyl dehydrogenase [K00382; EC 1.8.1.4]
lpdA (N4261_19960): dihydrolipoyl dehydrogenase [K00382; EC 1.8.1.4]
gcvH (N4261_17520): glycine cleavage system H protein [K02437]

This pathway is One carbon pool by folate - Roseateles amylovorans.
KEGG pathway roi00670
Class: Metabolism > Metabolism of cofactors and vitamins

## Modules complete in this genome
Methionine degradation (M00035)
Cysteine biosynthesis, homocysteine + serine => cysteine (M00338)
Glycine cleavage system (M00621)
